Flp/Tad pili in Geovibrio thiophilus DSM 11263

Genome GCF_004087915.1 (Deferribacterota); 1 of 12 orthologous groups present.

- TadD, Flp/Tad pilus assembly pilotin TadD, contains TPR repeats (COG5010): EP073_RS03865 (WP_128465858.1, 306 aa), EP073_RS06185 (WP_128466295.1, 933 aa)
Not found in this genome: CpaA (COG4960), CpaB (COG3745), CpaC (COG4964), CpaE (COG4963), CpaF (COG4962), Flp (COG3847), RcpB (COG6008), TadB (COG4965), TadC (COG2064), TadE (COG4961), TadF (COG6007)
